Organism: Scandinavium goeteborgense. Proteins placed by automatic annotation (unreviewed entries).

Sub-pathway: D-alanine from L-alanine
Step 1 of 1: alanine racemase (EC 5.1.1.1). Genes: EC847_11642 (A0A4R6E410), EC847_103202 (A0A4V3BPS0)
  L-alanine = D-alanine [RHEA:20249]

Pathway: D-alanine biosynthesis (amino-acid biosynthesis) in Scandinavium goeteborgense.
